DNA replication in Clostridium gasigenes

Class: Genetic information processing. Proteins placed by automatic annotation (unreviewed entries).

Member: ribonucleoside-diphosphate reductase (EC 1.17.4.1). Genes: SAMN04488529_105100 (A0A1H0SL83), SAMN04488529_105101 (A0A1H0SLM8)
  a 2'-deoxyribonucleoside 5'-diphosphate + [thioredoxin]-disulfide + H2O = a ribonucleoside 5'-diphosphate + [thioredoxin]-dithiol [RHEA:23252]
